Organism: Mus musculus (translated from human by orthology)
Evidence: text mining, prediction, high-throughput screens or automatic expansion of pathway diagrams; not curated as such by hand

Text-mined or predicted regulation:
Znf263 (Zinc finger protein 263) regulates transcription of [this gene product] [ENCODE-proximal, PAZAR, DoRothEA confidence D; PMID 19887448]
Transcription factors without a cited paper, each regulates transcription of [this gene product]: Cebpa, E2f1, Fos, Foxa1, Foxp1, Gata3, Tfap2c [PAZAR, DoRothEA confidence D]

Target: Muc20
Identifier: E9PUF1